A KEGG organism pathway
Organism: Rhodococcus oxybenzonivorans (Prokaryotes > Bacteria > Actinomycetota > Rhodococcus)
Projected from a reference pathway through KEGG orthologs, so not all of it need apply to this organism.
Only part of this genome's gene assignments is listed here.

Reaction sequence 1:
(1) Decaprenol phosphate + UDP-N-acetyl-D-glucosamine => GlcNAc-pyrophosphoryldecaprenol. UDP-N-acetyl-D-glucosamine + Decaprenol phosphate <=> UMP + GlcNAc-pyrophosphoryldecaprenol (R12075, EC 2.7.8.35). Catalysed by UDP-GlcNAc:undecaprenyl-phosphate/decaprenyl-phosphate GlcNAc-1-phosphate transferase: CBI38_10580.
(2) GlcNAc-pyrophosphoryldecaprenol + dTDP-L-rhamnose => Rhamnosyl-N-acetyl-glucosaminyl-decaprenyl diphosphate. dTDP-L-rhamnose + GlcNAc-pyrophosphoryldecaprenol <=> dTDP + Rhamnosyl-N-acetyl-glucosaminyl-decaprenyl diphosphate (R12077, EC 2.4.1.289). Catalysed by N-acetylglucosaminyl-diphospho-decaprenol L-rhamnosyltransferase: CBI38_19220.
(3) Rhamnosyl-N-acetyl-glucosaminyl-decaprenyl diphosphate + UDP-alpha-D-galactofuranose => Glycolipid 3. UDP-alpha-D-galactofuranose + Rhamnosyl-N-acetyl-glucosaminyl-decaprenyl diphosphate <=> UDP + Glycolipid 3 (R12078, EC 2.4.1.287). Catalysed by rhamnopyranosyl-N-acetylglucosaminyl-diphospho-decaprenol beta-1,3/1,4-galactofuranosyltransferase: CBI38_02480.
(4) Glycolipid 3 => Glycolipid 4. UDP-alpha-D-galactofuranose + Glycolipid 3 <=> UDP + Glycolipid 4 (R12079, EC 2.4.1.287). Catalysed by rhamnopyranosyl-N-acetylglucosaminyl-diphospho-decaprenol beta-1,3/1,4-galactofuranosyltransferase: CBI38_02480.
(5) Glycolipid 4 => Glycolipid 5. UDP-alpha-D-galactofuranose + Glycolipid 4 <=> UDP + Glycolipid 5 (R12080, EC 2.4.1.288). Catalysed by galactofuranosylgalactofuranosylrhamnosyl-N-acetylglucosaminyl-diphospho-decaprenol beta-1,5/1,6-galactofuranosyltransferase: CBI38_02185, CBI38_02465.

Further reactions:
* AGP + Trehalose monomycolate => mAGP. Trehalose monomycolate + AGP <=> alpha,alpha-Trehalose + mAGP (R13278, EC 2.3.1.-). Catalysed by diacylglycerol O-acyltransferase / trehalose O-mycolyltransferase / mycolyltransferase Ag85: CBI38_02205, CBI38_02210, CBI38_07125.

Other genes on the map:
* CBI38_02290: arabinofuranosyltransferase [K13686; EC 2.4.2.46]
* CBI38_17000: hypothetical protein [K16647; EC 2.4.2.47]
* CBI38_19230: LytR family transcriptional regulator [K27775]

This pathway is Arabinogalactan biosynthesis - Mycobacterium - Rhodococcus oxybenzonivorans.
KEGG pathway roz00572
Class: Metabolism > Glycan biosynthesis and metabolism

Just like lipoarabinomannan (map00571), arabinogalactan (AG) is a major heteropolysaccharide found on the mycobacterium cell wall. AG consists of a linear galactan chain of galactofuranosyl (Galf) residues covalently connected to peptidoglycan (PG), with branches of three similar arabinan chains comprising arabinofuranosyl (Araf) residues. The non-reducing ends of arabinans are often covalently attached to the long fatty acids of mycolic acids. Thus, the covalently linked network of PG and mycolylated AG, termed the mycolyl-arabinogalactan-peptidoglycan (mAGP) complex, forms an exceptionally robust cell wall and provides a permeability barrier to antibiotics.

Modules complete in this genome:
* Galactofuranan biosynthesis, decaprenyl phosphate + UDP-GlcNAc (+ dTDP-Rha/UDP-Galf) => GL-5 (M00888)
